Target: Luc7l2
Organism: Mus musculus (translated from human by orthology)
Identifier: Q7TNC4
Protein name: Putative RNA-binding protein Luc7-like 2

Regulation collected from pathway and interaction resources:
1. Atm (Serine-protein kinase ATM) acts on Luc7l2 [SPIKE; PMID 17525332]
2. Ulk2 (Serine/threonine-protein kinase ULK2) acts on Luc7l2 [HPRD, PhosphoPoint, SPIKE; PMID 16169070]
3. Signalling regulators without a cited paper, each activates Luc7l2: Akt1, Pak4 [PhosphoNetworks, Wang]
4. Foxp3 (Forkhead box protein P3) regulates transcription of Luc7l2 [HTRIdb; PMID 20554955]
5. Binding partners, no direction known: Alb [HPRD, SPIKE; PMID 16169070]; Appbp2 [HuRI, IntAct; PMID 25416956, 32296183]; Atf7ip [HPRD, SPIKE; PMID 15231748]; Atrx [HPRD, SPIKE; PMID 16169070]; Cadps [HPRD, SPIKE; PMID 16169070]; Cdk5rap2 [HPRD, SPIKE; PMID 16169070]; Chd3 [HPRD, SPIKE; PMID 16169070]; Fxr1 [HPRD, SPIKE; PMID 16169070]; Gadd45g [HPRD, Lit-BM-17, SPIKE; PMID 15383276, 21900206, 16713569]; Ikbkg [InnateDB, Lit-BM-17; PMID 20098747]; Itprid2 [HPRD, SPIKE; PMID 16169070]; Klhl20 [HPRD, SPIKE; PMID 16169070]; Lpl [HPRD, SPIKE; PMID 16169070]; Man2a2 [HPRD, SPIKE; PMID 16169070]; Map1lc3b [HINT, HPRD, IntAct, Lit-BM-17, SPIKE; PMID 20562859, 16169070, 21900206]; Nap1l5 [HPRD, SPIKE; PMID 16169070]; Nasp [HPRD, SPIKE; PMID 16169070]; Nat9 [HPRD, SPIKE; PMID 16169070]; Ndufa4l2 [HPRD, SPIKE; PMID 16169070]; Nfya [HuRI, IntAct; PMID 25416956, 31515488]; Nkap [HPRD, Lit-BM-17; PMID 16169070, 26186194]; Nsf [HPRD, SPIKE; PMID 16169070]; Nutf2 [HPRD, SPIKE; PMID 16169070]; Ofd1 [HPRD, SPIKE; PMID 16169070]; Pea15 [HPRD, SPIKE; PMID 16169070]; Ptcd3 [HPRD, SPIKE; PMID 16169070, 17145710]; Ptn [HPRD, SPIKE; PMID 16169070, 16713569]; Rnps1 [HINT, IntAct, SPIKE; PMID 17353931, 33961781, 17145710]; Sat1 [HPRD, SPIKE; PMID 16169070]; Srpk1 [HINT, InnateDB, IntAct; PMID 23602568, 32707033, 33961781]
6. Binding partners, no direction known: Srpk2 [HINT, InnateDB, IntAct; PMID 23602568, 32707033, 33961781, 34133714]; Srrm4 [HINT, HuRI; PMID 34133714]; Srsf6 [HuRI, IntAct; PMID 25416956, 31515488, 32296183]; Srsf7 [HuRI, IntAct; PMID 25416956, 31515488, 32296183]; Svil [HPRD, SPIKE; PMID 16169070]; Syne3 [HPRD, SPIKE; PMID 16169070]; Unc119 [HPRD, SPIKE; PMID 16169070]; Ywhag [DOMINO, HINT, HPRD, IntAct, SPIKE; PMID 15324660, 17353931, 29100370, 17145710]; Zcchc10 [HPRD, SPIKE; PMID 16169070]; Zrsr2 [HINT, HuRI; PMID 34133714]